L-alanine degradation via dehydrogenase pathway in Psychromicrobium lacuslunae

Class: Amino-acid degradation. Proteins placed by automatic annotation (unreviewed entries).

Sub-pathway: NH(3) and pyruvate from L-alanine
Step 1 of 1: alanine dehydrogenase (EC 1.4.1.1). Genes: UM93_12225 (A0A0D4C111)
  L-alanine + NAD(+) + H2O = pyruvate + NH4(+) + NADH + H(+) [RHEA:18405]
